Purine nucleoside salvage in Thiopseudomonas alkaliphila

Class: Purine metabolism. Proteins placed by automatic annotation (unreviewed entries).

Member: S-methyl-5'-thioinosine phosphorylase (EC 2.4.2.44). Genes: AKN88_10650 (A0A0K1XGG7)
  S-methyl-5'-thioinosine + phosphate = 5-(methylsulfanyl)-alpha-D-ribose 1-phosphate + hypoxanthine [RHEA:30643]
